Organism: Lotus japonicus
Source: MapMan bin assignment (MapMan store resource 543)

Ribokinase (1):
lotjagi3g1v0257100

MapMan bin: Carbohydrate metabolism > ribose metabolism
Identifier: 3.8
Parent bin: Carbohydrate metabolism
Child terms with annotated genes: Carbohydrate metabolism > ribose metabolism > ribokinase (1)
